Urea degradation in Proteus columbae

Class: Nitrogen metabolism. Proteins placed by automatic annotation (unreviewed entries).

Sub-pathway: CO(2) and NH(3) from urea (urease route)
Step 1 of 1: urease (EC 3.5.1.5). Genes: ureC (F1325_02770, A0A6I7D3L1), ureB (F1325_02765, A0A6I7D400), ureA (F1325_02760, A0A6I7D573)
  urea + 2 H2O + H(+) = hydrogencarbonate + 2 NH4(+) [RHEA:20557]
